tRNA modification in Candidatus Nealsonbacteria bacterium DGGOD1a

Genome GCA_022530585.1 (Other_Bacteria); 13 of 67 orthologous groups present.

- MiaA, tRNA A37 N6-isopentenylltransferase MiaA (COG0324; EC 2.5.1.75): L7H18_02190 (UMX48333.1, 296 aa)
- MiaB, tRNA A37 methylthiotransferase MiaB (COG0621; EC 2.8.4.3): L7H18_02195 (UMX48334.1, 452 aa)
- TsaC, tRNA A37 threonylcarbamoyladenosine synthetase subunit TsaC/SUA5/YrdC (COG0009; EC 2.7.7.87): L7H18_03275 (UMX47448.1, 196 aa)
- TsaD, tRNA A37 threonylcarbamoyltransferase TsaD (COG0533; EC 2.3.1.234): L7H18_04720 (UMX47716.1, 378 aa)
- TsaE, tRNA A37 threonylcarbamoyladenosine biosynthesis protein TsaE (COG0802): L7H18_00050 (UMX47932.1, 153 aa)
- TrmD, tRNA G37 N-methylase TrmD (COG0336; EC 2.1.1.228): L7H18_02275 (UMX48350.1, 231 aa)
- MnmA, tRNA U34 2-thiouridine synthase MnmA/TrmU, contains the PP-loop ATPase domain (COG0482; EC 2.8.1.13): L7H18_00995 (UMX48104.1, 307 aa), L7H18_01820 (UMX48262.1, 357 aa)
- PcnB, tRNA nucleotidyltransferase/poly(A) polymerase (COG0617; EC 2.7.7.72): L7H18_05710 (UMX47899.1, 502 aa)
- RluF, tRNA(Tyr)-35 pseudouridylate synthase RluF (COG1187): L7H18_01450 (UMX48191.1, 231 aa)
- Tgt, Queuine/archaeosine tRNA-ribosyltransferase (COG0343; EC 2.4.2.29): L7H18_00580 (UMX48027.1, 413 aa)
- TilS, tRNA(Ile)-lysidine synthase TilS/MesJ or tRNA-C32 2-thiocytidine synthase TtcA (COG0037; EC 6.3.4.19;EC 2.8.1.-): L7H18_04385 (UMX47653.1, 377 aa)
- Dcm, tRNA-C38 C5-methylase DNMT2/TRDMT1 (COG0270; EC 2.1.1.204): L7H18_04140 (UMX47607.1, 342 aa), L7H18_04775 (UMX47727.1, 392 aa)
- TapT, tRNA-U47 aminocarboxypropyltransferase TapT (COG1187; EC:2.5.1.25): L7H18_01450 (UMX48191.1, 231 aa)
Not found in this genome: DusA (COG0042), MiaE (COG4445), TsaB (COG1214), TcdA (COG1179), Bud32 (COG3642), Pcc1 (COG2892), Trm11 (COG1041), TrmB (COG0220), MnmC (COG4121), MnmE (COG0486), MnmG (COG0445), QueA (COG0809), QueC (COG0603), QueD (COG0720), QueE (COG0602), QueFC (COG0780), QueG (COG1600), CCA1 (COG1746), Cgi121 (COG1617), Gcd14 (COG2519), Pus10 (COG1258), SEN2 (COG1676), SelU (COG2603), SpoU (COG0566), TadA (COG0590), Tan1 (COG1818), Thg1 (COG4021), TiaS (COG1571), TmcA (COG1444), TmcAL (COG1323), Trl1 (COG5324), Trm4 (COG0144), Trm5 (COG2520), Trm7 (COG0293), TrmA (COG2265), TrmFO (COG1206), TrmJ (COG0565), CmoB (COG0500), CmoM (COG2227), TrmK (COG2384), TrmL (COG0219), TrmN6 (COG4123), TrmO (COG1720), TrmR (COG4122), TrmY (COG1901), Trm1 (COG1867), Trm10 (COG2419), Trm14 (COG0116), TruA (COG0101), TruB (COG0130), TruD (COG0585), Tyw1 (COG0731), Tyw3 (COG1590),  (COG2117)
